Methylglyoxal degradation in Nitrosomonas stercoris

Class: Secondary metabolite metabolism. Proteins placed by automatic annotation (unreviewed entries).

Sub-pathway: (R)-lactate from methylglyoxal
Step 1 of 2: lactoylglutathione lyase (EC 4.4.1.5). Genes: Nstercoris_01525 (A0A4Y1YQW3)
  (R)-S-lactoylglutathione = methylglyoxal + glutathione [RHEA:19069]
Step 2 of 2: hydroxyacylglutathione hydrolase (EC 3.1.2.6). Genes: gloB (Nstercoris_00525, A0A4Y1YJT7)
  an S-(2-hydroxyacyl)glutathione + H2O = a 2-hydroxy carboxylate + glutathione + H(+) [RHEA:21864]
